One subsystem of EMBL GEMs Tepidibacter thalassicus DSM 15285, a genome-scale metabolic model of Tepidibacter thalassicus DSM 15285: 3 reactions and 1 gene.
The model file names no subsystems; reactions are grouped by the subsystem or pathway that their identifiers have in BiGG, VMH, KEGG or MetaCyc, so a group may be only a fragment of its pathway.

1. Carbamate kinase, EC 2.7.2.2
   ATP + CO2 + Ammonium ⇌ ADP + Carbamoyl phosphate + 2 H+  (cytosol)
   Genes: WP_072725353.1

2. Nitrate reductase (Ubiquinol-8)
   Ubiquinol-8 [cytosol] + Nitrate [periplasm] → Ubiquinone-8 [cytosol] + H2O [periplasm] + Nitrite [periplasm]

3. Nitrite Reductase (Ubiquinole-8, periplasm)
   3 Ubiquinol-8 [cytosol] + 2 H+ [periplasm] + Nitrite [periplasm] → 3 Ubiquinone-8 [cytosol] + 2 H2O [periplasm] + Ammonium [periplasm]

Subsystem: Nitrogen metabolism